Glycerol fermentation in Lodderomyces parapsilosis CDC317

Class: Polyol metabolism. Proteins placed by automatic annotation (unreviewed entries).

Sub-pathway: glycerone phosphate from glycerol (oxidative route)
Step 2 of 2: glycerone kinase (EC 2.7.1.29); triokinase (EC 2.7.1.28). Genes: CPAR2_700910 (G8BL98)
  dihydroxyacetone + ATP = dihydroxyacetone phosphate + ADP + H(+) [RHEA:15773]
  D-glyceraldehyde + ATP = D-glyceraldehyde 3-phosphate + ADP + H(+) [RHEA:13941]
